Dimethylallyl diphosphate biosynthesis in Azohydromonas caseinilytica

Class: Isoprenoid biosynthesis. Proteins placed by automatic annotation (unreviewed entries).

Sub-pathway: dimethylallyl diphosphate from (2E)-4-hydroxy-3-methylbutenyl diphosphate
Step 1 of 1: 4-hydroxy-3-methylbut-2-enyl diphosphate reductase (EC 1.17.7.4). Genes: ispH (HHL10_22500, A0A848FF67)
  isopentenyl diphosphate + 2 oxidized [2Fe-2S]-[ferredoxin] + H2O = (2E)-4-hydroxy-3-methylbut-2-enyl diphosphate + 2 reduced [2Fe-2S]-[ferredoxin] + 2 H(+) [RHEA:24488]
  dimethylallyl diphosphate + 2 oxidized [2Fe-2S]-[ferredoxin] + H2O = (2E)-4-hydroxy-3-methylbut-2-enyl diphosphate + 2 reduced [2Fe-2S]-[ferredoxin] + 2 H(+) [RHEA:24825]
